Pathway: Glyoxylate and dicarboxylate metabolism - Candidatus Nitrosymbiomonas proteolyticus
KEGG pathway npy00630
Organism: Candidatus Nitrosymbiomonas proteolyticus (Prokaryotes > Bacteria > Armatimonadota > Nitrosymbiomonas)
Projected from a reference pathway through KEGG orthologs, so not all of it need apply to this organism.
Class: Metabolism > Carbohydrate metabolism

Reactions
  Acetyl-CoA => Acetoacetyl-CoA. 2 Acetyl-CoA <=> CoA + Acetoacetyl-CoA (R00238, EC 2.3.1.9). Catalysed by acetyl-CoA C-acetyltransferase: NPRO_24980.
  Glycolate + Oxygen <=> Glyoxylate + Hydrogen peroxide (R00475, EC 1.1.3.15). Catalysed by glycolate dehydrogenase FAD-linked subunit: NPRO_14510; glycolate dehydrogenase FAD-binding subunit: NPRO_14500; glycolate dehydrogenase iron-sulfur subunit: NPRO_14490.
  Glycine => L-Serine. 5,10-Methylenetetrahydrofolate + Glycine + H2O <=> Tetrahydrofolate + L-Serine (R00945, EC 2.1.2.1). Catalysed by glycine hydroxymethyltransferase: NPRO_16250.
  Glycine => Ammonia. Glycine + Tetrahydrofolate + NAD+ <=> 5,10-Methylenetetrahydrofolate + Ammonia + CO2 + NADH + H+ (R01221, EC 1.4.1.27). Catalysed by glycine cleavage system P protein (glycine dehydrogenase) subunit 1: NPRO_16510; glycine cleavage system P protein (glycine dehydrogenase) subunit 2: NPRO_16640; dihydrolipoyl dehydrogenase: NPRO_03600; glycine cleavage system T protein (aminomethyltransferase): NPRO_23450; glycine cleavage system H protein: NPRO_16500.
  Acetyl-CoA + Oxaloacetate <=> Citrate. Citrate + CoA <=> Acetyl-CoA + H2O + Oxaloacetate (R00351, EC 2.3.3.1). Catalysed by citrate synthase: NPRO_11280.
  Citrate <=> cis-Aconitate. Citrate <=> cis-Aconitate + H2O (R01325, EC 4.2.1.3). Catalysed by aconitate hydratase: NPRO_08980.
  cis-Aconitate <=> Isocitrate. Isocitrate <=> cis-Aconitate + H2O (R01900, EC 4.2.1.3). Catalysed by aconitate hydratase: NPRO_08980.
  Glycolate => Glyoxylate. Glycolate + Acceptor <=> Glyoxylate + Reduced acceptor (R00476, EC 1.1.99.14). Catalysed by glycolate dehydrogenase FAD-linked subunit: NPRO_14510; glycolate dehydrogenase FAD-binding subunit: NPRO_14500; glycolate dehydrogenase iron-sulfur subunit: NPRO_14490.
  L-Glutamate => L-Glutamine. ATP + L-Glutamate + Ammonia <=> ADP + Orthophosphate + L-Glutamine (R00253, EC 6.3.1.2). Catalysed by glutamine synthetase: NPRO_16440.
  Acetate => Acetyl-CoA. ATP + Acetate + CoA <=> AMP + Diphosphate + Acetyl-CoA (R00235, EC 6.2.1.1). Catalysed by acetyl-CoA synthetase: NPRO_06030.

Modules complete in this genome
  Glycine cleavage system (M00621)
